Organism: Rhizophagus irregularis DAOM 197198w. Proteins placed by automatic annotation (unreviewed entries).

Sub-pathway: L-alanine and anthranilate from L-kynurenine
Step 1 of 1: kynureninase (EC 3.7.1.3). Genes: BNA5 (RirG_173040, A0A015K1J8)
  L-kynurenine + H2O = anthranilate + L-alanine + H(+) [RHEA:16813]
  3-hydroxy-L-kynurenine + H2O = 3-hydroxyanthranilate + L-alanine + H(+) [RHEA:25143]
Step 1 of 1: kynureninase (EC 3.7.1.3). Genes: BNA5 (RirG_173040, A0A015J3D3)
  3-hydroxy-L-kynurenine + H2O = 3-hydroxyanthranilate + L-alanine + H(+) [RHEA:25143]
  L-kynurenine + H2O = anthranilate + L-alanine + H(+) [RHEA:16813]

Pathway: L-kynurenine degradation (amino-acid degradation) in Rhizophagus irregularis DAOM 197198w.
